Exchange and demand reactions in Nocardia mikamii NBRC 108933
Subsystem of EMBL GEMs Nocardia mikamii NBRC 108933, a genome-scale metabolic model of Nocardia mikamii NBRC 108933. It holds 130 reactions.

Boundary reactions, extracellular space, both ways: D-Glucose; H2O; H+; 2-Phosphoglycolate; 3 Hydroxyphenylacetic acid; 4-Aminobenzoate; Chloride; L-alanine-D-glutamate-meso-2,6-diaminoheptanedioate-D-alanine; L-Arabinose; L Arabinitol; Acetaldehyde; Choline; N-Acetylneuraminate; Phosphate; Acetyl-cystine-bimane; Ammonium; L-Malate; L-Asparagine; D-Alanine; Glycine; L-Serine; L-Threonine; L-Arginine; AMP; Cys-Gly; Maltose; N-Acetyl-D-glucosamine(anhydrous)N-Acetylmuramic acid; D Arabinose; Fe3+; L-Lysine; Arsenite; Arsenate; Potassium; L-Proline; Cellobiose; Methanol; Alpha Methyl D glucoside; Beta Methylglucoside; Bimane; Butanesulfonate; Butanesulfonate; Butyrate (n-C4:0); Benzoate; Calcium; 1,5-Diaminopentane; Catechol; Choline sulfate; Citrate; Magnesium; Mn2+; Co2+; Zinc; Succinate; CMP; CO2; Cu2+; Cyanate; O2; L-Glutamate; Cytidine; Deoxyadenosine; DAMP; Decanoate (n-C10:0); DCMP; Deoxycytidine; DGMP; Deoxyguanosine; D-Lactate; D-Serine; DTMP; Ethanesulfonate; Ethanesulfonate; Fe2+; Enterochelin; Folate; D-Fructose; L-Fucose; Fumarate; D-Galactose; D-Gluconate; D-Glucuronate; Glycerol 3-phosphate; Glycine betaine; GMP; Guanosine; Guanine; Hydrogen sulfide; 3-hydroxycinnamic acid; Protoheme; Hexanesulfonate; 4-Hydroxyphenylacetate; 3-(3-hydroxy-phenyl)propionate; Hypoxanthine; Taurine; IMP; Isethionic acid; Isethionate; Lactose; L-Lactate; D-Malate; Maltoheptaose; Methanesulfonate; Nitrite; UMP; Nitric oxide; Undecaprenyl diphosphate galactose-rhamnose-mannose-abequose-acetyl; Octanoate (n-C8:0); Phthiocerol dimycocerosate A (Mtb); Phenylpropanoate; P-methyltoluene; Pyruvate; Sulfate; Ribitol; Spermidine; D-Ribose; Salmochelin-S4; D-Sorbitol; Shikimate; Sulfur; Sulfoacetate; Sulfoacetate; D-tartrate; L-tartrate; Trehalose; Thiosulfate; Xanthosine 5'-phosphate; Xanthosine; D-Xylose.

Boundary reactions, cytosol, leaves the system: 4-Hydroxy-benzyl alcohol; Siroheme.